avenacin biosynthesis, initial reactions

Organism: Musa acuminata
Source: BananaCyc enzyme list, placed on PMN pathways by enzyme name (computationally predicted pathway/genome database)

Steps:
1. (3S)-2,3-epoxy-2,3-dihydrosqualene => β-amyrin (EC 5.4.99.39; RXN-7570)
   no enzyme is linked to this step in the database
2. (3S)-2,3-epoxy-2,3-dihydrosqualene => cycloartenol (EC 5.4.99.8; CYCLOARTENOL-SYNTHASE-RXN)
   enzyme: cycloartenol synthase, encoded by MA07_G15690

Genes (1): MA07_G15690

Identifier: PWY-6115
Pathway class: Triterpenoid Biosynthesis
Linked pathways: cycloartenol -> phytosterol biosynthesis (plants); (3S)-2,3-epoxy-2,3-dihydrosqualene -> epoxysqualene biosynthesis
Evidence in the reference record: computational

Summary (from the reference record of this pathway):
avenacin is a antifungal saponins in which the aglycones are β-amyrin-derived pentacyclic triterpenoids esterified with either N-methylanthranilic acid or benzoic acid, and the sugar unit is a branched trisaccharide. They are found exclusively in Avena oat roots and have been implicated in the resistance of Avena seedlings to the fungal soil pathogen Gaeumannomyces graminis var. tritici, the causal agent of `take-all' disease of wheat and barley. The pentacyclic triterpenoid part of the avenacins, in common with the tetracyclic triterpenoid ring system of the phytosterols and their conjugates, is formed from mevalonic acid by way of isopentenyl diphosphate, farnesyl diphosphate and 2,3-oxidosqualene. The avenacin and phytosterol pathways then diverge with the cyclization of (3S)-2,3-epoxy-2,3-dihydrosqualene to form the β-amyrin needed for avenacin biosynthesis and the cycloartenol needed for phytosterol biosynthesis. The formation of avenacin from β-amyrin requires: (i) extensive oxyfunctionalization of the pentacyclic triterpenoid nucleus of b- amyrin, (ii) esterification of the partly or fully functionalized β-amyrin nucleus with either N-methylanthranilic acid, avenacin A-1 and B-1 or benzoic acid avenacin A-2 and B-2 [PMID 10872206].
